Glycerol degradation via glycerol kinase pathway in Alkalibacillus haloalkaliphilus

Class: Polyol metabolism. Proteins placed by automatic annotation (unreviewed entries).

Sub-pathway: sn-glycerol 3-phosphate from glycerol
Step 1 of 1: glycerol kinase (EC 2.7.1.30). Genes: glpK (AHA02nite_25450, A0A511W6P9)
  glycerol + ATP = sn-glycerol 3-phosphate + ADP + H(+) [RHEA:21644]

Sub-pathway: glycerone phosphate from sn-glycerol 3-phosphate (anaerobic route)
Step 1 of 1: glycerol-3-phosphate dehydrogenase (EC 1.1.5.3). Genes: glpD (AHA02nite_25440, A0A511W8U1)
  a quinone + sn-glycerol 3-phosphate = dihydroxyacetone phosphate + a quinol [RHEA:18977]
